Organism: Hordeum vulgare
Source: MapMan bin assignment (PLAZA 5.0)

Genes assigned to this bin (3):
- Horvu_MOREX_3H01G692000
- Horvu_MOREX_1H01G023000
- Horvu_MOREX_3H01G177500

MapMan bin: Solute transport > primary active transport > ABC superfamily > ABC1 family > subfamily ABCD transporter
Identifier: 24.1.3.1.3
Parent bin: Solute transport > primary active transport > ABC superfamily > ABC1 family
